Pyridoxine 5'-phosphate biosynthesis in Oscillochloris trichoides DG-6

Class: Cofactor biosynthesis. Proteins placed by automatic annotation (unreviewed entries).

Sub-pathway: pyridoxine 5'-phosphate from D-erythrose 4-phosphate
Step 3 of 5: phosphoserine transaminase (EC 2.6.1.52). Genes: serC (OSCT_3099, E1IIE8)
  4-(phosphooxy)-L-threonine + 2-oxoglutarate = (R)-3-hydroxy-2-oxo-4-phosphooxybutanoate + L-glutamate [RHEA:16573]
  O-phospho-L-serine + 2-oxoglutarate = 3-phosphooxypyruvate + L-glutamate [RHEA:14329]
